KBase model GCF_000010585.1: Lysine degradation
Organism: Macrococcoides caseolyticum JCSC5402
3 reactions and 3 genes.
The model file names no subsystems; reactions are grouped by the subsystem or pathway that their identifiers have in BiGG, VMH, KEGG or MetaCyc, so a group may be only a fragment of its pathway.

1. L-lysine carboxy-lyase (cadaverine-forming) (rxn00322_c0), EC 4.1.1.18
   L-Lysine + H+ -> CO2 + Cadaverine  (cytosol)
   Genes: MCCL_RS10785 and MCCL_RS09335
   KEGG R00462

2. 6-Amino-2-oxohexanoate cyclation (rxn02916_c0)
   2-Oxo-6-aminocaproate -> H2O + H+ + delta1-Piperideine-2-carboxylate  (cytosol)
   KEGG R04175

3. Butanoyl-CoA:(acceptor) 2,3-oxidoreductase (rxn00868_c0), EC 1.3.1.44, 1.3.8.1
   NADH + H+ + Crotonyl-CoA -> NAD + Butyryl-CoA  (cytosol)
   Genes: MCCL_RS00680
   KEGG R01171